RNA biosynthesis > DNA-dependent RNA polymerase (Pol) complexes > Pol I catalytic components > subunit 2
Spirodela polyrhiza, MapMan bin assignment (PLAZA 5.0)

Identifier: 15.1.1.2
Parent bin: RNA biosynthesis > DNA-dependent RNA polymerase (Pol) complexes > Pol I catalytic components

Genes assigned to this bin (1):
- Spipo1G0039900
